Organism: Onychostoma macrolepis. Proteins placed by automatic annotation (unreviewed entries).

Member: trimethyllysine dioxygenase (EC 1.14.11.8). Genes: G5714_020232 (A0A7J6BX33)
  N(6),N(6),N(6)-trimethyl-L-lysine + 2-oxoglutarate + O2 = (3S)-3-hydroxy-N(6),N(6),N(6)-trimethyl-L-lysine + succinate + CO2 [RHEA:14181]
Member: gamma-butyrobetaine dioxygenase (EC 1.14.11.1). Genes: G5714_008110 (A0A7J6CUQ4)
  4-(trimethylamino)butanoate + 2-oxoglutarate + O2 = carnitine + succinate + CO2 [RHEA:24028]

Pathway: carnitine biosynthesis (amine and polyamine biosynthesis) in Onychostoma macrolepis.
